Organism: Caenorhabditis elegans

Inferred computationally, by protein orthology, from the curated human pathway; names of forms and residue numbers follow that pathway's proteins.

Steps (the source gives no order):

(1) Proteasomal clevage of exogenous antigen (26S proteasome catalyst)
Inputs: peptide
Outputs: oligopeptide + L-amino acid
Takes place in: cytosol
Enzyme or catalyst: 26S proteasome, endopeptidase activity
Where:
  L-amino acid = L-alpha-amino acid zwitterion
  26S proteasome = complex of 19S regulatory particle, 20S core particle
  19S regulatory particle = complex of 19S RP lid, 19S RP base
  19S RP lid = complex of 19S RP lid particle 2, rpn-12
  19S RP lid particle 2 = complex of 19S RP lid particle 3, 19S RP Lid Module 1
  19S RP lid particle 3 = complex of rpn-3, rpn-7, Ghost homologue of SEM1
  19S RP Lid Module 1 = complex of rpn-6.1, PSMD7:PSMD12:PSMD13:PSMD14
  PSMD7:PSMD12:PSMD13:PSMD14 = complex of rpn-8, rpn-5, rpn-9, PSMD14 (rpn-11)
  19S RP base = complex of rpn-13, rpn-2, PSMC4:PSMC5, PSMC2:PSMC1:PSMD2, PSMC3:PSMC6
  PSMC4:PSMC5 = complex of PSMC5 (rpt-6), PSMC4 (rpt-3)
  PSMC2:PSMC1:PSMD2 = complex of rpn-1, PSMC2:PSMC1
  PSMC2:PSMC1 = complex of PSMC1 (rpt-2), PSMC2 (rpt-1)
  PSMC3:PSMC6 = complex of PSMC3 (rpt-5), PSMC6 (rpt-4)
  20S core particle = complex of 2 20S CP inner ring, 2 20S CP outer ring
  20S CP inner ring = complex of pbs-3, pbs-7, pbs-2, pbs-5, pbs-4, pbs-1, Ghost homologue of PSMB1
  20S CP outer ring = complex of Ghost homologue of PSMA3, pas-1, pas-5, pas-3, pas-6, pas-2, pas-4
PMID: 16818754, 20028659

(2) Proteasomal clevage of exogenous antigen (immunoproteasome catalyst)
Inputs: H2O + peptide
Outputs: oligopeptide + oligopeptide fragment (3-7aa) + oligopeptide fragment (8-16aa)
Takes place in: cytosol
Enzyme or catalyst: Immunoproteasome, endopeptidase activity (active unit: pbs-2, pbs-5, pbs-1)
Where:
  oligopeptide fragment (3-7aa) = oligopeptide
  oligopeptide fragment (8-16aa) = oligopeptide
  Immunoproteasome = complex of 20S immunoproteasome core particle, PA28-alpha-beta heteroheptamer
  20S immunoproteasome core particle = complex of 2 20S CP immunoproteasome inner ring, 2 20S CP outer ring
  20S CP immunoproteasome inner ring = complex of pbs-3, pbs-7, pbs-2, pbs-1, pbs-1, pbs-2, pbs-5
  PA28-alpha-beta heteroheptamer = complex of 4 psme-3, 3 psme-3
PMID: 15224092, 25688236, 11350924, 35858375, 24418325, 35563886, 16818754, 20028659, 17039255, 33262340, 29167449, 19917696, 20351195, 25033340, 15944226, 38600324, 33531497, 26636107, 35799704, 30061897, 38458995, 15908954, 23495936
Leads on, in another pathway, to: Trimming of N-ter extended precursor fragments by cytosolic aminopeptidases; Transport of Antigen peptide in to ER

Participating genes (30): pas-1, pas-2, pas-3, pas-4, pas-5, pas-6, pbs-1, pbs-2, pbs-3, pbs-4, pbs-5, pbs-7, psme-3, rpn-1, rpn-11, rpn-12, rpn-13, rpn-2, rpn-3, rpn-5, rpn-6.1, rpn-7, rpn-8, rpn-9, rpt-1, rpt-2, rpt-3, rpt-4, rpt-5, rpt-6

These steps make up the pathway: Cross-presentation of soluble exogenous antigens (endosomes)
Reactome R-CEL-1236978; GO: antigen processing and presentation of exogenous peptide antigen via MHC class I, TAP-dependent (GO:0002479)

Part of: Antigen processing-Cross presentation

PMID: 17157489, 15592474, 20171863